Biotin biosynthesis in Methylomusa anaerophila MMFC1

Genome GCF_003966895.1 (Negativicutes); 3 of 8 orthologous groups present.

- UbiE, Ubiquinone/menaquinone biosynthesis C-methylase UbiE/MenG (COG2226): MAMMFC1_RS00010 (WP_126305521.1, 248 aa), MAMMFC1_RS00110 (WP_126305537.1, 202 aa), MAMMFC1_RS00330 (WP_126305575.1, 248 aa), MAMMFC1_RS00390 (WP_126305586.1, 248 aa), MAMMFC1_RS00825 (WP_158618587.1, 276 aa), MAMMFC1_RS01100 (WP_158618596.1, 247 aa), MAMMFC1_RS01435 (WP_126305821.1, 192 aa), MAMMFC1_RS01515 (WP_232035605.1, 212 aa), MAMMFC1_RS01710 (WP_126305922.1, 275 aa), MAMMFC1_RS03460 (WP_232035640.1, 285 aa), MAMMFC1_RS15950 (WP_126309448.1, 3747 aa)
- BioB, Biotin synthase (COG0502; EC 2.8.1.6): MAMMFC1_RS05155 (WP_126307071.1, 319 aa), MAMMFC1_RS09625 (WP_126308324.1, 362 aa), MAMMFC1_RS20700 (WP_162499709.1, 350 aa)
- BirA2, Biotin-protein ligase (COG0340; EC 6.3.4.15): MAMMFC1_RS09705 (WP_126308337.1, 324 aa)
Not found in this genome: CypX (COG2124), BioW (COG1424), BioF (COG0156), BioA (COG0161), BioD (COG0132)
